Organism: Flavobacterium bomense. Proteins placed by automatic annotation (unreviewed entries).

Member: N-acetylmuramic acid 6-phosphate etherase (EC 4.2.1.126). Genes: murQ (EKL98_14400, A0A3S0PTM1)
  N-acetyl-D-muramate 6-phosphate + H2O = N-acetyl-D-glucosamine 6-phosphate + (R)-lactate [RHEA:26410]

Pathway: N-acetylmuramate degradation (amino-sugar metabolism) in Flavobacterium bomense.
